Chorismate biosynthesis in Ameyamaea chiangmaiensis

Class: Metabolic intermediate biosynthesis. Proteins placed by automatic annotation (unreviewed entries).

Sub-pathway: chorismate from D-erythrose 4-phosphate and phosphoenolpyruvate
Step 2 of 7: 3-dehydroquinate synthase (EC 4.2.3.4); shikimate kinase (EC 2.7.1.71). Genes: aroB (HUK82_02345, A0A850P647)
  7-phospho-2-dehydro-3-deoxy-D-arabino-heptonate = 3-dehydroquinate + phosphate [RHEA:21968]
  shikimate + ATP = 3-phosphoshikimate + ADP + H(+) [RHEA:13121]
Step 3 of 7: 3-dehydroquinate dehydratase (EC 4.2.1.10). Genes: aroQ (HUK82_09100, A0A850PDG0)
  3-dehydroquinate = 3-dehydroshikimate + H2O [RHEA:21096]
Step 4 of 7: shikimate dehydrogenase (NADP(+)) (EC 1.1.1.25). Genes: aroE (HUK82_11050, A0A850PF53)
  shikimate + NADP(+) = 3-dehydroshikimate + NADPH + H(+) [RHEA:17737]
Step 6 of 7: 3-phosphoshikimate 1-carboxyvinyltransferase (EC 2.5.1.19). Genes: aroA (HUK82_08465, A0A850P7K9)
  3-phosphoshikimate + phosphoenolpyruvate = 5-O-(1-carboxyvinyl)-3-phosphoshikimate + phosphate [RHEA:21256]
Step 7 of 7: chorismate synthase (EC 4.2.3.5). Genes: aroC (HUK82_12525, A0A850PEV3)
  5-O-(1-carboxyvinyl)-3-phosphoshikimate = chorismate + phosphate [RHEA:21020]
